One subsystem of Path2Models BMID000000141841, a genome-scale metabolic model of Burkholderia thailandensis (strain E264 / ATCC 700388 / DSM 13276 / CIP 106301): 28 reactions and 25 genes.
The model assigns no subsystems; reactions are grouped by the KEGG pathway of their KEGG reaction, so a group may be only a fragment of its pathway. Arrows are two-way because the pipeline did not curate directions.

- H(+) + NADH(2-) + folate <=> dihydrofolate(2-) + NAD(+) in the intracellular. dihydrofolate:NAD+ oxidoreductase (EC 1.5.1.3), encoded by BTH_RS20745.
- H(+) + NADH(2-) + dihydrofolate(2-) <=> (6S)-5,6,7,8-tetrahydrofolate + NAD(+) in the intracellular. 5,6,7,8-tetrahydrofolate:NAD+ oxidoreductase (EC 1.5.1.3), encoded by BTH_RS20745.
- 2 H(+) + 2 NADH(2-) + folate <=> (6S)-5,6,7,8-tetrahydrofolate + 2 NAD(+) in the intracellular. 5,6,7,8-tetrahydrofolate:NAD+ oxidoreductase (EC 1.5.1.3), encoded by BTH_RS20745.
- H(+) + dihydrofolate(2-) + NADPH <=> NADP(+) + (6S)-5,6,7,8-tetrahydrofolate in the intracellular. 5,6,7,8-tetrahydrofolate:NADP+ oxidoreductase (EC 1.5.1.3), encoded by BTH_RS20745 or MetaCyc_GJMY_1674_MONOMER.
- H(+) + NADPH + folate <=> dihydrofolate(2-) + NADP(+) in the intracellular. dihydrofolate:NADP+ oxidoreductase (EC 1.5.1.3), encoded by BTH_RS20745.
- H(+) + dihydrofolate(2-) + ADP + phosphate <=> ATP + L-glutamate + 7,8-dihydropteroate in the intracellular. 7,8-dihydropteroate:L-glutamate ligase (ADP-forming) (EC 6.3.2.12, 6.3.2.17), encoded by folC or MetaCyc_GJMY_4027_MONOMER.
- 2-Amino-4-hydroxy-6-hydroxymethyl-7,8-dihydropteridine diphosphate + 4-aminobenzoate <=> diphosphate(3-) + 7,8-dihydropteroate in the intracellular. 2-amino-4-hydroxy-6-hydroxymethyl-7,8-dihydropteridine-diphosphate:4-aminobenzoate 2-amino-4-hydroxydihydropteridine-6-methenyltransferase (EC 2.5.1.15), encoded by folP or MetaCyc_GJMY_2776_MONOMER.
- H2O + 7,8-dihydropteroate <=> 4-aminobenzoate + 2-amino-6-(hydroxymethyl)-7,8-dihydropteridin-4-ol in the intracellular. 2-amino-4-hydroxy-6-hydroxymethyl-7,8-dihydropteridine:4-aminobenzoate 2-amino-4-hydroxydihydropteridine-6-methenyltransferase (EC 2.5.1.15), encoded by folP.
- H(+) + 2-Amino-4-hydroxy-6-hydroxymethyl-7,8-dihydropteridine diphosphate + AMP <=> ATP + 2-amino-6-(hydroxymethyl)-7,8-dihydropteridin-4-ol in the intracellular. ATP:2-amino-4-hydroxy-6-hydroxymethyl-7,8-dihydropteridine 6'-pyrophosphotransferase (EC 2.7.6.3), encoded by folK or MetaCyc_GJMY_1313_MONOMER.
- 7,8-dihydroneopterin <=> glycolaldehyde + 2-amino-6-(hydroxymethyl)-7,8-dihydropteridin-4-ol in the intracellular. 2-amino-4-hydroxy-6-(D-erythro-1,2,3-trihydroxypropyl)-7,8-dihydropteridine glycolaldehyde-lyase (EC 4.1.2.25), encoded by BTH_RS13680 or BTH_RS05180 or MetaCyc_GJMY_4343_MONOMER or MetaCyc_GJMY_291_MONOMER.
- H(+) + pyruvate + 4-aminobenzoate <=> 4-amino-4-deoxychorismate(1-) in the intracellular. 4-amino-4-deoxychorismate pyruvate-lyase (EC 4.1.3.38), encoded by BTH_RS18870.
- chorismate(2-) + L-glutamine zwitterion <=> 4-amino-4-deoxychorismate(1-) + L-glutamate in the intracellular. chorismate:L-glutamine aminotransferase (EC 2.6.1.85), encoded by BTH_RS18870.
- Tetrahydrofolyl-[Glu](n) + ATP + L-glutamate <=> Tetrahydrofolyl-[Glu](n) + ADP + phosphate in the intracellular. Tetrahydrofolyl-[Glu](n):L-glutamate gamma-ligase (ADP-forming) (EC 6.3.2.17), encoded by folC.
- ATP + (6S)-5,6,7,8-tetrahydrofolate + L-glutamate <=> a tetrahydrofolate-glutamate + ADP + phosphate in the intracellular. Tetrahydrofolate:L-glutamate gamma-ligase (ADP-forming) (EC 6.3.2.17), encoded by folC.
- H2O + GTP <=> diphosphate(3-) + cyclic pyranopterin monophosphate hydrate in the intracellular. GTP 8,9-lyase (cyclic pyranopterin monophosphate-forming) (EC 4.1.99.18), encoded by moaC or moaA.
- cyclic pyranopterin monophosphate hydrate + 2 a sulfur acceptor <=> Molybdopterin in the intracellular. R09395, encoded by moaD or moaE.
- H2O + 7,8-dihydroneopterin 3'-triphosphate(4-) <=> H(+) + diphosphate(3-) + 7,8-dihydroneopterin 3'-phosphate(2-) in the intracellular. R04638 (EC 3.6.1.-, 3.6.1.n4), no gene assigned.
- phosphate + 7,8-dihydroneopterin <=> 7,8-dihydroneopterin 3'-phosphate(2-) + H2O in the intracellular. R04621 (EC 3.6.1.-), no gene assigned.
- 2 H(+) + 2 NADPH + folate <=> 2 NADP(+) + (6S)-5,6,7,8-tetrahydrofolate in the intracellular. 5,6,7,8-tetrahydrofolate:NADP+ oxidoreductase (EC 1.5.1.3), encoded by BTH_RS20745.
- 3 H(+) + 7-cyano-7-deazaguanine + 2 NADPH <=> 7-ammoniomethyl-7-deazaguanine + 2 NADP(+) in the intracellular. 7-aminomethyl-7-carbaguanine:NADP+ oxidoreductase (EC 1.7.1.13), encoded by queF or MetaCyc_GJMY_548_MONOMER.
- H(+) + H2O + GTP <=> Formamidopyrimidine nucleoside triphosphate in the intracellular. GTP 8,9-hydrolase (EC 3.5.4.16), encoded by folE.
- H2O + Formamidopyrimidine nucleoside triphosphate <=> 2 H(+) + formate + triaminopyrimidine triphosphate in the intracellular. formamidopyrimidine nucleoside triphosphate amidohydrolase (EC 3.5.4.16), encoded by folE.
- H(+) + triaminopyrimidine triphosphate <=> 2,5-Diamino-6-(5'-triphosphoryl-3',4'-trihydroxy-2'-oxopentyl)- amino-4-oxopyrimidine in the intracellular. 2,5-Diaminopyrimidine nucleoside triphosphate mutase (EC 3.5.4.16), encoded by folE.
- H(+) + H2O + 7,8-dihydroneopterin 3'-triphosphate(4-) <=> 2,5-Diamino-6-(5'-triphosphoryl-3',4'-trihydroxy-2'-oxopentyl)- amino-4-oxopyrimidine in the intracellular. 2-Amino-4-hydroxy-6-(erythro-1,2,3-trihydroxypropyl) dihydropteridine triphosphate hydrolase (EC 3.5.4.16), encoded by folE.
- H(+) + H2O + 7-cyano-7-deazaguanine + ADP + phosphate <=> NH4(+) + ATP + 7-carboxy-7-deazaguanine in the intracellular. 7-carboxy-7-carbaguanine:ammonia ligase (ADP-forming) (EC 6.3.4.20), encoded by queC.
- 3 H2O + 7,8-dihydroneopterin 3'-triphosphate(4-) <=> 2 H(+) + 3 phosphate + 7,8-dihydroneopterin in the intracellular. 2-Amino-4-hydroxy-6-(erythro-1,2,3-trihydroxypropyl) dihydropteridine triphosphate phosphohydrolase (alkaline optimum) (EC 3.1.3.1), encoded by BTH_RS13880 or BTH_RS13885.
- H(+) + triphosphate(4-) + 6-pyruvoyl-5,6,7,8-tetrahydropterin <=> H(+) + 7,8-dihydroneopterin 3'-triphosphate(4-) in the intracellular. 2-amino-4-hydroxy-6-(erythro-1,2,3-trihydroxypropyl) dihydropteridine triphosphate lyase (EC 4.2.3.12), encoded by queD or MetaCyc_GJMY_139_MONOMER.
- H(+) + H2O + 7,8-dihydroneopterin 3'-triphosphate(4-) <=> 2 H(+) + 6-carboxy-5,6,7,8-tetrahydropterin + triphosphate(4-) + acetaldehyde in the intracellular. 7,8-dihydroneopterin 3'-triphosphate acetaldehyde-lyase (6-carboxy-5,6,7,8-tetrahydropterin and triphosphate-forming) (EC 4.1.2.50), encoded by queD.

Subsystem: Folate biosynthesis